Carbohydrate-active enzymes of one genome, by CAZy family (locus or protein name [GenBank protein]).
Glycoside Hydrolases (GH) in 10 proteins; GlycosylTransferases (GT) in 53 proteins

GH15 (2): MSMAP_2348 [AKB62333.1]; MSMAP_0437 [AKB60422.1]
GH57 (2): MSMAP_0439 [AKB60424.1]; MSMAP_0440 [AKB60425.1]
GH130 (2): MSMAP_1847 [AKB61832.1]; MSMAP_1660 [AKB61645.1]
GH133 (2): MSMAP_1848 [AKB61833.1]; MSMAP_2534 [AKB62519.1]
GH176 (2): MSMAP_1793 [AKB61778.1]; MSMAP_1579 [AKB61564.1]
GT1 (1): MSMAP_2896 (fragment) [AKB62881.1]
GT2 (24): MSMAP_0163 [AKB60148.1]; MSMAP_1365 (fragment) [AKB61350.1]; MSMAP_0135 [AKB60120.1]; MSMAP_1551 (fragment) [AKB61536.1]; MSMAP_0131 [AKB60116.1]; MSMAP_2459 (fragment) [AKB62444.1]; MSMAP_2874 [AKB62859.1]; MSMAP_0169 [AKB60154.1]; MSMAP_0635 [AKB60620.1]; MSMAP_0170 [AKB60155.1]; MSMAP_0140 [AKB60125.1]; MSMAP_0638 [AKB60623.1]; MSMAP_2351 [AKB62336.1]; MSMAP_0189 [AKB60174.1]; MSMAP_2357 [AKB62342.1]; MSMAP_0171 [AKB60156.1]; MSMAP_0130 [AKB60115.1]; MSMAP_0461 (fragment) [AKB60446.1]; MSMAP_0637 [AKB60622.1]; MSMAP_2361 [AKB62346.1]; MSMAP_0278 [AKB60263.1]; MSMAP_0183 [AKB60168.1]; MSMAP_2892 [AKB62877.1]; MSMAP_2353 [AKB62338.1]
GT3 (1): MSMAP_0701 [AKB60686.1]
GT4 (22): MSMAP_1661 [AKB61646.1]; MSMAP_0641 [AKB60626.1]; MSMAP_0168 [AKB60153.1]; MSMAP_0184 [AKB60169.1]; MSMAP_0167 [AKB60152.1]; MSMAP_0173 [AKB60158.1]; MSMAP_0639 [AKB60624.1]; MSMAP_1563 [AKB61548.1]; MSMAP_0640 [AKB60625.1]; MSMAP_2363 (fragment) [AKB62348.1]; MSMAP_2889 (fragment) [AKB62874.1]; MSMAP_2602 [AKB62587.1]; MSMAP_1568 (fragment) [AKB61553.1]; MSMAP_0699 (fragment) [AKB60684.1]; MSMAP_2352 [AKB62337.1]; MSMAP_2362 (fragment) [AKB62347.1]; MSMAP_0133 [AKB60118.1]; MSMAP_1562 [AKB61547.1]; MSMAP_1659 [AKB61644.1]; MSMAP_2356 [AKB62341.1]; MSMAP_0636 [AKB60621.1]; MSMAP_0172 [AKB60157.1]
GT35 (1): MSMAP_1493 [AKB61478.1]
GT66 (3): MSMAP_2366 [AKB62351.1]; MSMAP_0643 [AKB60628.1]; MSMAP_0642 [AKB60627.1]
GTnc (1): MSMAP_2897 (fragment) [AKB62882.1]

Name of this entry: Methanosarcina mazei SarPi.